A KEGG organism pathway
Organism: Nocardioides aromaticivorans (Prokaryotes > Bacteria > Actinomycetota > Nocardioides)
Projected from a reference pathway through KEGG orthologs, so not all of it need apply to this organism.

## Reactions
3-Hydroxy-3-(4-methylpent-3-en-1-yl)glutaryl-CoA => 7-Methyl-3-oxo-6-octenoyl-CoA. 3-Hydroxy-3-(4-methylpent-3-en-1-yl)glutaryl-CoA <=> 7-Methyl-3-oxo-6-octenoyl-CoA + Acetate (R08090, EC 4.1.3.4). Catalysed by hydroxymethylglutaryl-CoA lyase: CFH99_23390.
7-Methyl-3-oxo-6-octenoyl-CoA => 5-Methylhex-4-enoyl-CoA. 7-Methyl-3-oxo-6-octenoyl-CoA + CoA <=> 5-Methylhex-4-enoyl-CoA + Acetyl-CoA (R08091, EC 2.3.1.16). Catalysed by acetyl-CoA acyltransferase: CFH99_04680, CFH99_08940, CFH99_13395, CFH99_13465.
(2E)-5-Methylhexa-2,4-dienoyl-CoA => 3-Hydroxy-5-methylhex-4-enoyl-CoA. (2E)-5-Methylhexa-2,4-dienoyl-CoA + H2O <=> 3-Hydroxy-5-methylhex-4-enoyl-CoA (R08093, EC 4.2.1.17). Catalysed by enoyl-CoA hydratase: CFH99_08870, CFH99_16765; 3-hydroxyacyl-CoA dehydrogenase / enoyl-CoA hydratase / 3-hydroxybutyryl-CoA epimerase: CFH99_01080.
3-Hydroxy-5-methylhex-4-enoyl-CoA => 5-Methyl-3-oxo-4-hexenoyl-CoA. 3-Hydroxy-5-methylhex-4-enoyl-CoA + NAD+ <=> 5-Methyl-3-oxo-4-hexenoyl-CoA + NADH + H+ (R08094, EC 1.1.1.35). Catalysed by 3-hydroxyacyl-CoA dehydrogenase / enoyl-CoA hydratase / 3-hydroxybutyryl-CoA epimerase: CFH99_01080.
5-Methyl-3-oxo-4-hexenoyl-CoA => 3-Methylcrotonyl-CoA. 5-Methyl-3-oxo-4-hexenoyl-CoA + CoA <=> 3-Methylcrotonyl-CoA + Acetyl-CoA (R08095, EC 2.3.1.16). Catalysed by acetyl-CoA acyltransferase: CFH99_04680, CFH99_08940, CFH99_13395, CFH99_13465.
cis-2-Methyl-5-isopropylhexa-2,5-dienoyl-CoA => 3-Hydroxy-2,6-dimethyl-5-methylene-heptanoyl-CoA. cis-2-Methyl-5-isopropylhexa-2,5-dienoyl-CoA + H2O <=> 3-Hydroxy-2,6-dimethyl-5-methylene-heptanoyl-CoA (R06411, EC 4.2.1.17). Catalysed by enoyl-CoA hydratase: CFH99_08870, CFH99_16765; 3-hydroxyacyl-CoA dehydrogenase / enoyl-CoA hydratase / 3-hydroxybutyryl-CoA epimerase: CFH99_01080.
trans-2-Methyl-5-isopropylhexa-2,5-dienoyl-CoA => 3-Hydroxy-2,6-dimethyl-5-methylene-heptanoyl-CoA. trans-2-Methyl-5-isopropylhexa-2,5-dienoyl-CoA + H2O <=> 3-Hydroxy-2,6-dimethyl-5-methylene-heptanoyl-CoA (R06412, EC 4.2.1.17). Catalysed by enoyl-CoA hydratase: CFH99_08870, CFH99_16765; 3-hydroxyacyl-CoA dehydrogenase / enoyl-CoA hydratase / 3-hydroxybutyryl-CoA epimerase: CFH99_01080.
Links (R)-(+)-Citronellal and Citronellate. (R)-(+)-Citronellal + NAD+ + H2O <=> Citronellate + NADH + H+ (R08087, EC 1.2.1.-). Catalysed by citronellol/citronellal dehydrogenase: CFH99_12130.
Links (S)-(-)-Citronellal and Citronellate. (S)-(-)-Citronellal + NAD+ + H2O <=> Citronellate + NADH + H+ (R08096, EC 1.2.1.-). Catalysed by citronellol/citronellal dehydrogenase: CFH99_12130.
Links beta-Citronellol and (R)-(+)-Citronellal. beta-Citronellol + NAD+ <=> (R)-(+)-Citronellal + NADH + H+ (R10125, EC 1.1.1.-). Catalysed by citronellol/citronellal dehydrogenase: CFH99_12130.
Links (-)-Citronellol and (S)-(-)-Citronellal. (-)-Citronellol + NAD+ <=> (S)-(-)-Citronellal + NADH + H+ (R10126, EC 1.1.1.-). Catalysed by citronellol/citronellal dehydrogenase: CFH99_12130.

The pathway described above: Pinene, camphor and geraniol degradation - Nocardioides aromaticivorans
KEGG pathway naro00907
Class: Metabolism > Metabolism of terpenoids and polyketides
